A KEGG organism pathway
Organism: Plasmodium adleri (Eukaryotes > Protists > Alveolates > Apicomplexans)
Derived from the reference map by orthology, which does not show that the pathway is active here.

## Reactions
- 4-Methyl-2-oxopentanoate + Thiamin diphosphate => 3-Methyl-1-hydroxybutyl-ThPP. 4-Methyl-2-oxopentanoate + Thiamin diphosphate <=> 3-Methyl-1-hydroxybutyl-ThPP + CO2 (R07601, EC 1.2.4.4). Catalysed by 2-oxoisovalerate dehydrogenase E1 component subunit alpha: PADL01_1311500 (39743362); 2-oxoisovalerate dehydrogenase E1 component subunit beta: PADL01_0503400 (39740350).
- 3-Methyl-1-hydroxybutyl-ThPP + Enzyme N6-(lipoyl)lysine <=> [Dihydrolipoyllysine-residue (2-methylpropanoyl)transferase] S-(3-methylbutanoyl)dihydrolipoyllysine + Thiamin diphosphate (R07602, EC 1.2.4.4). Catalysed by 2-oxoisovalerate dehydrogenase E1 component subunit alpha: PADL01_1311500; 2-oxoisovalerate dehydrogenase E1 component subunit beta: PADL01_0503400.
- [Dihydrolipoyllysine-residue (2-methylpropanoyl)transferase] S-(3-methylbutanoyl)dihydrolipoyllysine => 3-Methylbutanoyl-CoA + Enzyme N6-(dihydrolipoyl)lysine. 3-Methylbutanoyl-CoA + Enzyme N6-(dihydrolipoyl)lysine <=> CoA + [Dihydrolipoyllysine-residue (2-methylpropanoyl)transferase] S-(3-methylbutanoyl)dihydrolipoyllysine (R04097, EC 2.3.1.168). Catalysed by 2-oxoisovalerate dehydrogenase E2 component (dihydrolipoyl transacylase): PADL01_0302500 (39739884).
- Enzyme N6-(dihydrolipoyl)lysine => Enzyme N6-(lipoyl)lysine. Enzyme N6-(dihydrolipoyl)lysine + NAD+ <=> Enzyme N6-(lipoyl)lysine + NADH + H+ (R07618, EC 1.8.1.4). Catalysed by dihydrolipoyl dehydrogenase: PADL01_0815100 (39741372), PADL01_1232900 (39743037).
- 3-Methyl-2-oxobutanoic acid + Thiamin diphosphate => 2-Methyl-1-hydroxypropyl-ThPP. 3-Methyl-2-oxobutanoic acid + Thiamin diphosphate <=> 2-Methyl-1-hydroxypropyl-ThPP + CO2 (R07599, EC 1.2.4.4). Catalysed by 2-oxoisovalerate dehydrogenase E1 component subunit alpha: PADL01_1311500; 2-oxoisovalerate dehydrogenase E1 component subunit beta: PADL01_0503400.
- 2-Methyl-1-hydroxypropyl-ThPP + Enzyme N6-(lipoyl)lysine <=> [Dihydrolipoyllysine-residue (2-methylpropanoyl)transferase] S-(2-methylpropanoyl)dihydrolipoyllysine + Thiamin diphosphate (R07600, EC 1.2.4.4). Catalysed by 2-oxoisovalerate dehydrogenase E1 component subunit alpha: PADL01_1311500; 2-oxoisovalerate dehydrogenase E1 component subunit beta: PADL01_0503400.
- (S)-3-Methyl-2-oxopentanoic acid + Thiamin diphosphate => 2-Methyl-1-hydroxybutyl-ThPP. (S)-3-Methyl-2-oxopentanoic acid + Thiamin diphosphate <=> 2-Methyl-1-hydroxybutyl-ThPP + CO2 (R07603, EC 1.2.4.4). Catalysed by 2-oxoisovalerate dehydrogenase E1 component subunit alpha: PADL01_1311500; 2-oxoisovalerate dehydrogenase E1 component subunit beta: PADL01_0503400.
- Enzyme N6-(lipoyl)lysine + 2-Methyl-1-hydroxybutyl-ThPP => [Dihydrolipoyllysine-residue (2-methylpropanoyl)transferase] S-(2-methylbutanoyl)dihydrolipoyllysine + Thiamin diphosphate. 2-Methyl-1-hydroxybutyl-ThPP + Enzyme N6-(lipoyl)lysine <=> [Dihydrolipoyllysine-residue (2-methylpropanoyl)transferase] S-(2-methylbutanoyl)dihydrolipoyllysine + Thiamin diphosphate (R07604, EC 1.2.4.4). Catalysed by 2-oxoisovalerate dehydrogenase E1 component subunit alpha: PADL01_1311500; 2-oxoisovalerate dehydrogenase E1 component subunit beta: PADL01_0503400.
- [Dihydrolipoyllysine-residue (2-methylpropanoyl)transferase] S-(2-methylbutanoyl)dihydrolipoyllysine => (S)-2-Methylbutanoyl-CoA + Enzyme N6-(dihydrolipoyl)lysine. (S)-2-Methylbutanoyl-CoA + Enzyme N6-(dihydrolipoyl)lysine <=> CoA + [Dihydrolipoyllysine-residue (2-methylpropanoyl)transferase] S-(2-methylbutanoyl)dihydrolipoyllysine (R03174, EC 2.3.1.168). Catalysed by 2-oxoisovalerate dehydrogenase E2 component (dihydrolipoyl transacylase): PADL01_0302500.
- Acetyl-CoA <=> Acetoacetyl-CoA. 2 Acetyl-CoA <=> CoA + Acetoacetyl-CoA (R00238, EC 2.3.1.9). Catalysed by acetyl-CoA C-acetyltransferase: PADL01_1450900 (39744446).
- [Dihydrolipoyllysine-residue (2-methylpropanoyl)transferase] S-(2-methylpropanoyl)dihydrolipoyllysine => 2-Methylpropanoyl-CoA + Enzyme N6-(dihydrolipoyl)lysine. 2-Methylpropanoyl-CoA + Enzyme N6-(dihydrolipoyl)lysine <=> CoA + [Dihydrolipoyllysine-residue (2-methylpropanoyl)transferase] S-(2-methylpropanoyl)dihydrolipoyllysine (R02662, EC 2.3.1.168). Catalysed by 2-oxoisovalerate dehydrogenase E2 component (dihydrolipoyl transacylase): PADL01_0302500.
- (S)-3-Hydroxyisobutyryl-CoA => (S)-3-Hydroxyisobutyrate. (S)-3-Hydroxyisobutyryl-CoA + H2O <=> CoA + (S)-3-Hydroxyisobutyrate (R05064, EC 3.1.2.4). Catalysed by 3-hydroxyisobutyryl-CoA hydrolase: PADL01_0012600 (39739266), PADL01_1240800 (39743116).

The pathway described above: Valine, leucine and isoleucine degradation - Plasmodium adleri
KEGG pathway plag00280
Class: Metabolism > Amino acid metabolism
